Urea cycle in Crassostrea virginica

Class: Nitrogen metabolism. Proteins placed by automatic annotation (unreviewed entries).

Sub-pathway: (N(omega)-L-arginino)succinate from L-aspartate and L-citrulline
Step 1 of 1: argininosuccinate synthase (EC 6.3.4.5). Genes: LOC111105882 (A0A8B8AY26)
  L-citrulline + L-aspartate + ATP = 2-(N(omega)-L-arginino)succinate + AMP + diphosphate + H(+) [RHEA:10932]

Sub-pathway: L-ornithine and urea from L-arginine
Step 1 of 1: arginase (EC 3.5.3.1). Genes: LOC111130979 (A0A8B8E0D6), LOC111130969 (A0A8B8E173)
  L-arginine + H2O = urea + L-ornithine [RHEA:20569]
